# Two-component system - Cardiobacterium hominis
KEGG pathway chj02020
Organism: Cardiobacterium hominis (Prokaryotes > Bacteria > other Gammaproteobacteria > Cardiobacterium)
Genes are placed on KEGG's reference pathway by orthology. The organism may not use every step.
Only part of this genome's gene assignments is listed here.
Class: Environmental Information Processing > Signal transduction

Interactions and regulation (reference wiring, genes placed by orthology):
creC activates creB by phosphorylation.
Nitrogen is linked to kinB (relation type not given).
kinB activates ntrC_2 by phosphorylation.
zraS activates zraR by phosphorylation.
zraR induces expression of pilE_1.
The complex of mcpA + cheA activates mprA and phoB by phosphorylation.

Genes:
frdA (NCTC10426_01415): succinate dehydrogenase flavoprotein subunit [K00244; EC 1.3.5.1]
frdB (NCTC10426_01416): succinate dehydrogenase iron-sulfur subunit [K00245; EC 1.3.5.1]
frdC (NCTC10426_01417): succinate dehydrogenase subunit C [K00246]
frdD (NCTC10426_01418): succinate dehydrogenase subunit D [K00247]
norB_2 (NCTC10426_02381): cytochrome c oxidase cbb3-type subunit I [K00404; EC 7.1.1.9]
ccoP (NCTC10426_02378): cytochrome c oxidase cbb3-type subunit III [K00406]
petA (NCTC10426_02296): ubiquinol-cytochrome c reductase iron-sulfur subunit [K00411; EC 7.1.1.8]
petB (NCTC10426_02295): ubiquinol-cytochrome c reductase cytochrome b subunit [K00412]
petC (NCTC10426_02294): ubiquinol-cytochrome c reductase cytochrome c1 subunit [K00413]
NCTC10426_02128: PII uridylyl-transferase [K00990; EC 2.7.7.59]
citF (NCTC10426_01507): citrate lyase subunit alpha / citrate CoA-transferase [K01643; EC 2.8.3.10]
citE (NCTC10426_01508): citrate lyase subunit beta / citryl-CoA lyase [K01644; EC 4.1.3.34]
citD (NCTC10426_01509): citrate lyase subunit gamma (acyl carrier protein) [K01646]
citC (NCTC10426_02349): [citrate (pro-3S)-lyase] ligase [K01910; EC 6.2.1.22]
glnA (NCTC10426_00349): glutamine synthetase [K01915; EC 6.3.1.2]
dnaA (NCTC10426_00473): chromosomal replication initiator protein [K02313]
pilE_1 (NCTC10426_00317): type IV pilus assembly protein PilA [K02650]
mprA (NCTC10426_00936): twitching motility two-component system response regulator PilG [K02657]
phoB (NCTC10426_00937): twitching motility two-component system response regulator PilH [K02658]
mcpA (NCTC10426_00939): twitching motility protein PilJ [K02660]
zraR (NCTC10426_02205): two-component system, NtrC family, response regulator PilR [K02667]
zraS (NCTC10426_02206): two-component system, NtrC family, sensor histidine kinase PilS [K02668; EC 2.7.13.3]
csrA (NCTC10426_00250): carbon storage regulator [K03563]
mucD_1 (NCTC10426_00630): serine protease Do [K04771; EC 3.4.21.107]
mucD_2 (NCTC10426_00784): serine protease Do [K04771; EC 3.4.21.107]
cheA (NCTC10426_00940): chemosensory pili system protein ChpA (sensor histidine kinase/response regulator) [K06596]
creC (NCTC10426_00346): two-component system, OmpR family, sensor histidine kinase CreC [K07641; EC 2.7.13.3]
creB (NCTC10426_01706): two-component system, OmpR family, catabolic regulation response regulator CreB [K07663]
dcuB_1 (NCTC10426_00925): Anaerobic C4-dicarboxylate transporter DcuB [K07792]
dcuB_2 (NCTC10426_02166): Anaerobic C4-dicarboxylate transporter DcuB [K07792]
yiaO (NCTC10426_00369): Extracytoplasmic solute receptor protein yiaO [K11688]
siaP (NCTC10426_00700): Neu5Ac-binding protein [K11688]
NCTC10426_01720: TRAP-type mannitol\/chloroaromatic compound transport system, periplasmic component [K11688]
yiaM (NCTC10426_00370): 2,3-diketo-L-gulonate TRAP transporter small permease protein yiaM [K11689]
siaT_1 (NCTC10426_00371): Neu5Ac permease [K11690]
bepC_1 (NCTC10426_00479): Outer membrane efflux protein BepC precursor [K12340]
tolC (NCTC10426_01045): Outer membrane protein tolC precursor [K12340]
bepC_2 (NCTC10426_02458): Outer membrane efflux protein BepC precursor [K12340]
kinB (NCTC10426_02004): two-component system, NtrC family, nitrogen regulation sensor histidine kinase NtrY [K13598; EC 2.7.13.3]
ntrC_2 (NCTC10426_02003): two-component system, NtrC family, nitrogen regulation response regulator NtrX [K13599]
siaT_2 (NCTC10426_00699): Neu5Ac permease [K21393]
ptpA (NCTC10426_00472): low molecular weight protein-tyrosine phosphatase [K25307; EC 3.1.3.48]
